A KEGG organism pathway
Organism: Xanthomonas sacchari (Prokaryotes > Bacteria > other Gammaproteobacteria > Xanthomonas)
Genes are placed on KEGG's reference pathway by orthology. The organism may not use every step.

## Reaction sequence 1
1) Hydroxyproline <=> cis-4-Hydroxy-D-proline (R03296, EC 5.1.1.8). Catalysed by 4-hydroxyproline epimerase: SB85_05490.
2) cis-4-Hydroxy-D-proline => 1-Pyrroline-4-hydroxy-2-carboxylate. cis-4-Hydroxy-D-proline + Acceptor <=> 1-Pyrroline-4-hydroxy-2-carboxylate + Reduced acceptor (R11428, EC 1.5.99.-). Catalysed by D-hydroxyproline dehydrogenase subunit beta: SB85_05485; D-hydroxyproline dehydrogenase subunit gamma: SB85_05480.
3) 1-Pyrroline-4-hydroxy-2-carboxylate => 2,5-Dioxopentanoate. 1-Pyrroline-4-hydroxy-2-carboxylate + H2O <=> 2,5-Dioxopentanoate + Ammonia (R02280, EC 3.5.4.22). Catalysed by 1-pyrroline-4-hydroxy-2-carboxylate deaminase: SB85_05470.
4) 2,5-Dioxopentanoate => 2-Oxoglutarate. 2,5-Dioxopentanoate + NADP+ + H2O <=> 2-Oxoglutarate + NADPH + H+ (R00264, EC 1.2.1.26). Catalysed by 2,5-dioxopentanoate dehydrogenase: SB85_05465.

## Further reactions
- L-Arginine <=> D-Arginine (R00567, EC 5.1.1.10). Catalysed by amino-acid racemase: SB85_01135.
- L-Alanine <=> D-Alanine (R00401, EC 5.1.1.1). Catalysed by alanine racemase: alr (SB85_10225).
- D-Alanine => D-Alanyl-D-alanine. ATP + 2 D-Alanine <=> ADP + Orthophosphate + D-Alanyl-D-alanine (R01150, EC 6.3.2.4). Catalysed by D-alanine-D-alanine ligase: SB85_09035.
- L-Glutamine <=> D-Glutamine (R00579, EC 5.1.1.10). Catalysed by amino-acid racemase: SB85_01135.
- N-Acetyl-D-glutamate <=> N-Acetyl-L-glutamate (R13097, EC 5.1.1.25). Catalysed by L-Ala-D/L-Glu epimerase / N-acetyl-D-glutamate racemase: SB85_15300.
- L-Serine <=> D-Serine (R00589, EC 5.1.1.10). Catalysed by amino-acid racemase: SB85_01135.
- L-Ornithine <=> D-Ornithine (R00672, EC 5.1.1.10). Catalysed by amino-acid racemase: SB85_01135.
- D-Phenylalanine => Phenylpyruvate. D-Phenylalanine + H2O + Quinone <=> Phenylpyruvate + Ammonia + Hydroquinone (R01374, EC 1.4.5.1). Catalysed by D-amino-acid dehydrogenase: SB85_10230.
- L-Cysteine <=> D-Cysteine (R00903, EC 5.1.1.10). Catalysed by amino-acid racemase: SB85_01135.
- LL-2,6-Diaminoheptanedioate <=> meso-2,6-Diaminoheptanedioate (R02735, EC 5.1.1.7). Catalysed by diaminopimelate epimerase: SB85_16515.
- meso-2,6-Diaminoheptanedioate => L-Lysine. meso-2,6-Diaminoheptanedioate <=> L-Lysine + CO2 (R00451, EC 4.1.1.20). Catalysed by bifunctional diaminopimelate decarboxylase / aspartate kinase: SB85_19230.
- L-Lysine <=> D-Lysine (R00460, EC 5.1.1.10). Catalysed by amino-acid racemase: SB85_01135.

This pathway is D-Amino acid metabolism - Xanthomonas sacchari.
KEGG pathway xsa00470
Class: Metabolism > Metabolism of other amino acids
